Reactions with no subsystem in Methanothrix soehngenii GP6
Subsystem of KBase model GCF_000204415.1, a genome-scale metabolic model of Methanothrix soehngenii GP6. It holds 163 reactions and 73 genes.

reaction | equation | compartment | EC | gene rule | PMID
rxn05250_c0: FACOAL160(ISO) | ATP + CoA + fa6 → PPi + AMP + fa6coa | cytosol | 6.2.1.3 | MCON_RS14205 | -
rxn00973_c0: citrate hydroxymutase | Citrate ⇌ Isocitrate | cytosol | 4.2.1.3 | MCON_RS01420 | -
rxn13783_c0: DNA replication | → DNA replication | cytosol | - | smc [MCON_RS10385] and gyrB [MCON_RS04755] and gyrA [MCON_RS04760] and MCON_RS03430 and MCON_RS10380 and dnaG [MCON_RS13435] and MCON_RS03290 | -
bio1_biomass: GramNegativeBiomass auto biomass | 35.5403 H2O + 40.1102 ATP + 0.00309647 NAD + 0.00309647 NADP + 0.00309647 CoA + 0.00309647 FAD + 0.00309647 Pyridoxal phosphate + 0.00309647 S-Adenosyl-L-methionine + 0.219088 L-Glutamate + 0.00309647 Heme + 0.00309647 Mn2+ + 0.50987 Glycine + 0.00309647 Zn2+ + 0.427934 L-Alanine + 0.135407 GTP + 0.285438 L-Lysine + 0.200831 L-Aspartate + 0.00309647 GSH + 0.00309647 Sulfate + 0.246697 L-Arginine + 0.0841036 CTP + 0.219088 L-Glutamine + 0.179456 L-Serine + 0.00309647 TPP + 0.00309647 Cu2+ + 0.127801 L-Methionine + 0.0908319 UTP + 0.00309647 Ca2+ + 0.0472019 L-Tryptophan + 0.154519 L-Phenylalanine + 0.120677 L-Tyrosine + 0.0761465 L-Cysteine + 0.00309647 Tetrahydrofolate + 0.00309647 Cl- + 0.375389 L-Leucine + 0.0157001 dATP + 0.00309647 Putrescine + 0.0792636 L-Histidine + 0.184355 L-Proline + 0.200831 L-Asparagine + 0.00309647 Co2+ + 0.352233 L-Valine + 0.211073 L-Threonine + 0.00309647 Calomide + 0.00309647 10-Formyltetrahydrofolate + 0.00309647 K+ + 0.00309647 Riboflavin + 0.0163409 dGTP + 0.00309647 Mg + 0.00309647 Spermidine + 0.241799 L-Isoleucine + 0.00309647 5-Methyltetrahydrofolate + 0.0163409 dCTP + 0.0157001 TTP + 0.00309647 Siroheme + 0.0250106 Bactoprenyl diphosphate + 0.00309647 Fe2+ + 0.00309647 fe3 + 0.00309647 ACP + 0.00309647 2-Demethylmenaquinone 8 + 0.0250106 core oligosaccharide lipid A + 0.00309647 Menaquinone 8 + 0.010648 phosphatidylethanolamine dioctadecanoyl + 0.010648 Phosphatidylglycerol dioctadecanoyl + 0.00309647 Ubiquinone-8 + 0.0250106 Peptidoglycan polymer (n subunits) + 0.010648 Diisoheptadecanoylphosphatidylethanolamine + 0.010648 Dianteisoheptadecanoylphosphatidylethanolamine + 0.010648 Diisoheptadecanoylphosphatidylglycerol + 0.010648 Dianteisoheptadecanoylphosphatidylglycerol + 0.010648 Stearoylcardiolipin (B. subtilis) + 0.010648 Isoheptadecanoylcardiolipin (B. subtilis) + 0.010648 Anteisoheptadecanoylcardiolipin (B. subtilis) + Protein biosynthesis + DNA replication + RNA transcription → 40 ADP + 39.9969 Phosphate + 0.4846 PPi + 40 H+ + 0.00309647 Dimethylbenzimidazole + 0.00309647 Cobinamide + Biomass + 0.00309647 apo-ACP + 0.0250106 Peptidoglycan polymer (n-1 subunits) | cytosol | - | - | -
rxn10199_c0: Peptidoglycan subunit synthesis | Undecaprenyl-diphospho-N-acetylmuramoyl--N-acetylglucosamine-L-ala-D-glu-meso-2-6-diaminopimeloyl-D-ala-D-ala + Peptidoglycan polymer (n-1 subunits) ⇌ Bactoprenyl diphosphate + Peptidoglycan polymer (n subunits) | cytosol | - | MCON_RS12245 | -
rxn12637_c0: aminopeptidase | H2O + gly-asp-L ⇌ Glycine + L-Aspartate | cytosol | 3.4.13.18 | map [MCON_RS08225] | -
rxn12846_c0: Gly-Phe aminopeptidase | H2O + Gly-Phe ⇌ Glycine + L-Phenylalanine | cytosol | 3.4.11.2 | map [MCON_RS08225] | -
rxn12641_c0: aminopeptidase | H2O + L-alanylglycine ⇌ Glycine + L-Alanine | cytosol | 3.4.13.18 | map [MCON_RS08225] | -
rxn12847_c0: Gly-Try aminopeptidase | H2O + Gly-Tyr ⇌ Glycine + L-Tyrosine | cytosol | 3.4.11.2 | map [MCON_RS08225] | -
rxn12646_c0: aminopeptidase | H2O + Gly-Gln ⇌ Glycine + L-Glutamine | cytosol | 3.4.13.18 | map [MCON_RS08225] | -
rxn12844_c0: Gly-Cys aminopeptidase | H2O + Gly-Cys ⇌ Glycine + L-Cysteine | cytosol | 3.4.11.2 | map [MCON_RS08225] | -
rxn12634_c0: methionyl aminopeptidase | H2O + gly-glu-L ⇌ L-Glutamate + Glycine | cytosol | - | map [MCON_RS08225] | -
rxn12640_c0: methionyl aminopeptidase | H2O + ala-L-glu-L ⇌ L-Glutamate + L-Alanine | cytosol | - | map [MCON_RS08225] | -
rxn02339_c0: 4-Hydroxy-L-glutamate:2-oxoglutarate aminotransferase | 2-Oxoglutarate + 4-Hydroxy-L-glutamate ⇌ L-Glutamate + 4-Hydroxy-2-oxoglutarate | cytosol | 2.6.1.23 | MCON_RS09730 and MCON_RS03325 and MCON_RS09795 and MCON_RS13175 and MCON_RS11790 | -
rxn11174_c0: rxn11174 | Pyruvate + L-Glutamate → 2-Oxoglutarate + D-Alanine | cytosol | - | - | -
rxn04675_c0: menaquinone biosynthesis protein-related | 2-Oxoglutarate + H+ + Isochorismate → CO2 + Pyruvate + SHCHC | cytosol | 2.5.1.64, 4.1.1.71, 4.1.3.- | - | -
rxn05938_c0: pyruvate ferredoxin oxidoreductase | CO2 + Acetyl-CoA + H+ + Reducedferredoxin ⇌ CoA + Pyruvate + Oxidizedferredoxin | cytosol | 1.2.7.1 | MCON_RS06265 or MCON_RS06280 or MCON_RS06275 or MCON_RS06270 | -
rxn02185_c0: 2-Acetolactate pyruvate-lyase (carboxylating) | TPP + ALCTT ⇌ Pyruvate + 2-Hydroxyethyl-ThPP | cytosol | 2.2.1.6 | ilvN [MCON_RS01760] | -
rxn03194_c0: (S)-2-Aceto-2-hydroxybutanoate pyruvate-lyase (carboxylating) | 2-Oxobutyrate + 2-Hydroxyethyl-ThPP ⇌ TPP + 2-Aceto-2-hydroxybutanoate | cytosol | 2.2.1.6 | ilvN [MCON_RS01760] | -
rxn12644_c0: methionyl aminopeptidase | H2O + ala-L-Thr-L ⇌ L-Alanine + L-Threonine | cytosol | - | map [MCON_RS08225] | -
rxn12639_c0: aminopeptidase | H2O + Ala-Gln ⇌ L-Alanine + L-Glutamine | cytosol | 3.4.13.18 | map [MCON_RS08225] | -
rxn12633_c0: aminopeptidase | H2O + ala-L-asp-L ⇌ L-Alanine + L-Aspartate | cytosol | 3.4.13.18 | map [MCON_RS08225] | -
rxn12642_c0: aminopeptidase | H2O + Ala-His ⇌ L-Alanine + L-Histidine | cytosol | 3.4.13.18 | map [MCON_RS08225] | -
rxn12636_c0: methionyl aminopeptidase | H2O + H+ + met-L-ala-L ⇌ L-Alanine + L-Methionine | cytosol | - | map [MCON_RS08225] | -
rxn12635_c0: aminopeptidase | H2O + Gly-Met ⇌ Glycine + L-Methionine | cytosol | 3.4.13.18 | map [MCON_RS08225] | -
rxn12845_c0: Gly-Leu aminopeptidase | H2O + Gly-Leu ⇌ Glycine + L-Leucine | cytosol | 3.4.11.2 | map [MCON_RS08225] | -
rxn12645_c0: methionyl aminopeptidase | H2O + gly-asn-L ⇌ Glycine + L-Asparagine | cytosol | - | map [MCON_RS08225] | -
rxn10225_c0: isohexadecanoyl-phosphatidate cytidylyltransferase | CTP + 1,2-diisohexadecanoyl-sn-glycerol 3-phosphate ⇌ PPi + H+ + CDP-1,2-diisohexadecanoylglycerol | cytosol | 2.7.7.41 | MCON_RS04660 | -
rxn10231_c0: isohexadecanoyl-CDPdiacylglycerol-serine O-phosphatidyltransferase | L-Serine + CDP-1,2-diisohexadecanoylglycerol → CMP + 2 H+ + Diisohexadecanoylphosphatidylserine | cytosol | 2.7.8.8 | pssA [MCON_RS01975] | -
rxn10237_c0: isohexadecanoyl-phosphatidylserine decarboxylase | 2 H+ + Diisohexadecanoylphosphatidylserine ⇌ CO2 + Diisohexadecanoylphosphatidylethanolamine | cytosol | 4.1.1.65 | MCON_RS01980 | -
rxn10264_c0: isohexadecanoyl-CDPdiacylglycerol:sn-glycerol-3-phosphate 3-phosphatidyltransferase | Glycerol-3-phosphate + CDP-1,2-diisohexadecanoylglycerol ⇌ CMP + Diisohexadecanoylphosphatidylglycerophosphate | cytosol | 2.7.8.5 | MCON_RS03330 | -
rxn11940_c0: rxn11940 | H2O + NAD + Mg-Protoporphyrin IX 13-monomethyl ester ⇌ NADH + H+ + 13(1)-Hydroxy-Mg-protoporphyrin IX 13-monomethyl ester | cytosol | - | MCON_RS03105 and MCON_RS03100 | -
rxn11941_c0: rxn11941 | NAD + 13(1)-Hydroxy-Mg-protoporphyrin IX 13-monomethyl ester ⇌ NADH + H+ + 13(1)-Oxo-Mg-protoporphyrin IX 13-monomethyl ester | cytosol | - | MCON_RS03105 and MCON_RS03100 | -
rxn11942_c0: rxn11942 | NAD + 13(1)-Oxo-Mg-protoporphyrin IX 13-monomethyl ester ⇌ NADH + 2 H+ + Divinylprotochlorophyllide | cytosol | - | MCON_RS03105 and MCON_RS03100 | -
rxn05418_c0: 8-methyl-3-oxo-nonanoyl-ACP:NADP+ oxidoreductase | NADPH + H+ + 8-methyl-3-oxo-nonanoyl-ACP ⇌ NADP + 8-methyl-3-hydroxy-nonanoyl-ACP | cytosol | 1.1.1.0 | MCON_RS12750 and MCON_RS02240 | -
rxn02113_c0: 2-Acetolactate carboxy-lyase | H+ + ALCTT → CO2 + ACTN | cytosol | 4.1.1.5 | budA [MCON_RS01315] | -
rxn10060_c0: NAD kinase (dTTP) | NAD + TTP ⇌ NADP + H+ + dTDP | cytosol | 2.7.1.23 | MCON_RS08895 | -
rxn12638_c0: methionyl aminopeptidase | H2O + gly-pro-L → Glycine + L-Proline | cytosol | - | map [MCON_RS08225] | -
rxn02268_c0: (S)-2-methylbutanoyl-CoA:oxygen 2,3-oxidoreductase | O2 + 2 2-Methylbutyryl-CoA → 2 H2O + 2 Tiglyl-CoA | cytosol | 1.3.99.2 | MCON_RS10250 and MCON_RS15060 and MCON_RS15295 and MCON_RS10245 and MCON_RS15300 | -
rxn05248_c0: FACOAL150(anteiso) | ATP + CoA + fa4 → PPi + AMP + fa4coa | cytosol | 6.2.1.3 | MCON_RS14205 | -
rxn05461_c0: 3-Hydroxyoctodecanoyl-ACP:NADP+ oxidoreductase | NADPH + H+ + 3-Oxooctodecanoyl-ACP ⇌ NADP + 3-Hydroxyoctodecanoyl-ACP | cytosol | 1.1.1.0 | MCON_RS12750 and MCON_RS02240 | -
rxn10222_c0: isotetradecanoyl-phosphatidate cytidylyltransferase | CTP + 1,2-diisotetradecanoyl-sn-glycerol 3-phosphate ⇌ PPi + H+ + CDP-1,2-diisotetradecanoylglycerol | cytosol | 2.7.7.41 | MCON_RS04660 | -
rxn10228_c0: isotetradecanoyl-CDPdiacylglycerol-serine O-phosphatidyltransferase | L-Serine + CDP-1,2-diisotetradecanoylglycerol → CMP + 2 H+ + Diisotetradecanoylphosphatidylserine | cytosol | 2.7.8.8 | pssA [MCON_RS01975] | -
rxn10234_c0: isotetradecanoyl-phosphatidylserine decarboxylase | 2 H+ + Diisotetradecanoylphosphatidylserine ⇌ CO2 + Diisotetradecanoylphosphatidylethanolamine | cytosol | 4.1.1.65 | MCON_RS01980 | -
rxn10261_c0: isotetradecanoyl-CDPdiacylglycerol:sn-glycerol-3-phosphate 3-phosphatidyltransferase | Glycerol-3-phosphate + CDP-1,2-diisotetradecanoylglycerol ⇌ CMP + Diisotetradecanoylphosphatidylglycerophosphate | cytosol | 2.7.8.5 | MCON_RS03330 | -
rxn05229_c0: NCAIR synthetase and NCAIR mutase | ATP + H2CO3 + AIR → ADP + Phosphate + H+ + 5'-Phosphoribosyl-4-carboxy-5-aminoimidazole | cytosol | - | MCON_RS11240 | -
rxn05410_c0: 4-methyl-3-oxo-pentanoyl-ACP:NADP+ oxidoreductase | NADPH + H+ + 4-methyl-3-oxo-pentanoyl-ACP ⇌ NADP + 4-methyl-3-hydroxy-pentanoyl-ACP | cytosol | 1.1.1.0 | MCON_RS12750 and MCON_RS02240 | -
rxn05422_c0: 10-methyl-3-oxo-undecanoyl-ACP:NADP+ oxidoreductase | NADPH + H+ + 10-methyl-3-oxo-undecanoyl-ACP ⇌ NADP + 10-methyl-3-hydroxy-undecanoyl-ACP | cytosol | 1.1.1.0 | MCON_RS02240 and MCON_RS12750 | -
rxn09997_c0: 4-amino-5-hydroxymethyl-2-methylpyrimidine synthetase | H2O + AIR ⇌ 0.5 O2 + Phosphate + H+ + Glycolaldehyde + Toxopyrimidine | cytosol | - | thiC [MCON_RS05060] and thiC [MCON_RS06890] | -
rxn13784_c0: RNA transcription | → RNA transcription | cytosol | - | MCON_RS14390 | -
rxn05735_c0: aldehyde dehydrogenase (aminoacetaldehyde, NAD) | H2O + NAD + Aminoacetaldehyde → NADH + Glycine + 2 H+ | cytosol | - | MCON_RS11705 | -
rxn12643_c0: aminopeptidase | H2O + Ala-Leu → L-Alanine + L-Leucine | cytosol | 3.4.13.18 | map [MCON_RS08225] | -
rxn05251_c0: FACOAL170(anteiso) | ATP + CoA + fa12 → PPi + AMP + fa12coa | cytosol | 6.2.1.3 | MCON_RS14205 | -
rxn10206_c0: anteisoheptadecanoyl-glycerol-3-phosphate O-acyltransferase | Glycerol-3-phosphate + fa12coa → CoA + 1-anteisoheptadecanoyl-sn-glycerol 3-phosphate | cytosol | 2.3.1.15 | - | -
rxn10215_c0: anteisoheptadecanoyl-1-acylglycerol-3-phosphate O-acyltransferase | fa12coa + 1-anteisoheptadecanoyl-sn-glycerol 3-phosphate → CoA + H+ + 1,2-dianteisoheptadecanoyl-sn-glycerol 3-phosphate | cytosol | 2.3.1.51 | - | -
rxn10221_c0: anteisoheptadecanoyl-phosphatidate cytidylyltransferase | CTP + 1,2-dianteisoheptadecanoyl-sn-glycerol 3-phosphate ⇌ PPi + H+ + CDP-1,2-dianteisoheptadecanoylglycerol | cytosol | 2.7.7.41 | MCON_RS04660 | -
rxn10227_c0: anteisoheptadecanoyl-CDPdiacylglycerol-serine O-phosphatidyltransferase | L-Serine + CDP-1,2-dianteisoheptadecanoylglycerol → CMP + 2 H+ + Dianteisoheptadecanoylphosphatidylserine | cytosol | 2.7.8.8 | pssA [MCON_RS01975] | -
rxn10233_c0: anteisoheptadecanoyl-phosphatidylserine decarboxylase | 2 H+ + Dianteisoheptadecanoylphosphatidylserine ⇌ CO2 + Dianteisoheptadecanoylphosphatidylethanolamine | cytosol | 4.1.1.65 | MCON_RS01980 | -
rxn10260_c0: anteisoheptadecanoyl-CDPdiacylglycerol:sn-glycerol-3-phosphate 3-phosphatidyltransferase | Glycerol-3-phosphate + CDP-1,2-dianteisoheptadecanoylglycerol ⇌ CMP + Dianteisoheptadecanoylphosphatidylglycerophosphate | cytosol | 2.7.8.5 | MCON_RS03330 | -
rxn10266_c0: anteisoheptadecanoyl-Phosphatidylglycerophosphate phosphohydrolase | H2O + Dianteisoheptadecanoylphosphatidylglycerophosphate → Phosphate + H+ + Dianteisoheptadecanoylphosphatidylglycerol | cytosol | 3.1.3.27 | - | -
rxn10338_c0: anteisoheptadecanoyl-cardiolipin synthase | 2 Dianteisoheptadecanoylphosphatidylglycerol → Glycerol + Anteisoheptadecanoylcardiolipin (B. subtilis) | cytosol | - | - | -
rxn13782_c0: Protein biosynthesis | → Protein biosynthesis | cytosol | - | pheT [MCON_RS08470] and pheS [MCON_RS08465] and alaS [MCON_RS08730] and leuS [MCON_RS10285] and aspS [MCON_RS07170] and MCON_RS05970 and hisS [MCON_RS09050] and gatC [MCON_RS01290] and gatB [MCON_RS01300] and gatA [MCON_RS01295] and argS [MCON_RS05100] and ileS [MCON_RS06030] and alaXM [MCON_RS11625] and MCON_RS09080 and MCON_RS00605 and MCON_RS05000 and MCON_RS14965 and MCON_RS00960 and metG [MCON_RS12070] | -
rxn05430_c0: 14-methyl-3-oxo-pentadecanoyl-ACP:NADP+ oxidoreductase | NADPH + H+ + 14-methyl-3-oxo-pentadecanoyl-ACP ⇌ NADP + 14-methyl-3-hydroxy-pentadecanoyl-ACP | cytosol | 1.1.1.0 | MCON_RS12750 and MCON_RS02240 | -
rxn10224_c0: anteisopentadecanoyl-phosphatidate cytidylyltransferase | CTP + 1,2-dianteisopentadecanoyl-sn-glycerol 3-phosphate ⇌ PPi + H+ + CDP-1,2-dianteisopentadecanoylglycerol | cytosol | 2.7.7.41 | MCON_RS04660 | -
rxn10230_c0: anteisopentadecanoyl-CDPdiacylglycerol-serine O-phosphatidyltransferase | L-Serine + CDP-1,2-dianteisopentadecanoylglycerol → CMP + 2 H+ + Dianteisopentadecanoylphosphatidylserine | cytosol | 2.7.8.8 | pssA [MCON_RS01975] | -
rxn10236_c0: anteisopentadecanoyl-phosphatidylserine decarboxylase | 2 H+ + Dianteisopentadecanoylphosphatidylserine ⇌ CO2 + Dianteisopentadecanoylphosphatidylethanolamine | cytosol | 4.1.1.65 | MCON_RS01980 | -
rxn10263_c0: anteisopentadecanoyl-CDPdiacylglycerol:sn-glycerol-3-phosphate 3-phosphatidyltransferase | Glycerol-3-phosphate + CDP-1,2-dianteisopentadecanoylglycerol ⇌ CMP + Dianteisopentadecanoylphosphatidylglycerophosphate | cytosol | 2.7.8.5 | MCON_RS03330 | -
rxn02187_c0: 2-Acetolactate methylmutase | ALCTT ⇌ 2-Oxo-3-hydroxyisovalerate | cytosol | 5.4.99.3 | ilvC [MCON_RS01765] | -
rxn04132_c0: rxn04132 | H2O + 5-Hydroxyisourate → CO2 + H+ + (R)-Allantoin | cytosol | - | - | -
rxn05247_c0: FACOAL140(ISO) | ATP + CoA + fa1 → PPi + AMP + fa1coa | cytosol | 6.2.1.3 | MCON_RS14205 | -
rxn12206_c0: malonate carboxy-lyase (biotin-independent/biotin-dependent) | H+ + Malonate → CO2 + Acetate | cytosol | 4.1.1.88, 4.1.1.89 | MCON_RS00290 | -
rxn00743_c0: Glycerone phosphate phosphohydrolase (alkaline optimum) | H2O + Glycerone-phosphate → Phosphate + Glycerone | cytosol | 3.1.3.1, 3.1.3.2 | MCON_RS12465 and MCON_RS09945 | -
rxn05252_c0: FACOAL170(ISO) | ATP + CoA + fa11 → PPi + AMP + fa11coa | cytosol | 6.2.1.3 | MCON_RS14205 | -
rxn10205_c0: isoheptadecanoyl-glycerol-3-phosphate O-acyltransferase | Glycerol-3-phosphate + fa11coa → CoA + 1-isoheptadecanoyl-sn-glycerol 3-phosphate | cytosol | 2.3.1.15 | - | -
rxn10214_c0: isoheptadecanoyl-1-acylglycerol-3-phosphate O-acyltransferase | fa11coa + 1-isoheptadecanoyl-sn-glycerol 3-phosphate → CoA + H+ + 1,2-diisoheptadecanoyl-sn-glycerol 3-phosphate | cytosol | 2.3.1.51 | - | -
rxn10220_c0: isoheptadecanoyl-phosphatidate cytidylyltransferase | CTP + 1,2-diisoheptadecanoyl-sn-glycerol 3-phosphate ⇌ PPi + H+ + CDP-1,2-diisoheptadecanoylglycerol | cytosol | 2.7.7.41 | MCON_RS04660 | -
rxn10226_c0: isoheptadecanoyl-CDPdiacylglycerol-serine O-phosphatidyltransferase | L-Serine + CDP-1,2-diisoheptadecanoylglycerol → CMP + 2 H+ + Diisoheptadecanoylphosphatidylserine | cytosol | 2.7.8.8 | pssA [MCON_RS01975] | -
rxn10232_c0: isoheptadecanoyl-phosphatidylserine decarboxylase | 2 H+ + Diisoheptadecanoylphosphatidylserine ⇌ CO2 + Diisoheptadecanoylphosphatidylethanolamine | cytosol | 4.1.1.65 | MCON_RS01980 | -
rxn10259_c0: isoheptadecanoyl-CDPdiacylglycerol:sn-glycerol-3-phosphate 3-phosphatidyltransferase | Glycerol-3-phosphate + CDP-1,2-diisoheptadecanoylglycerol ⇌ CMP + Diisoheptadecanoylphosphatidylglycerophosphate | cytosol | 2.7.8.5 | MCON_RS03330 | -
rxn10265_c0: isoheptadecanoyl-Phosphatidylglycerophosphate phosphohydrolase | H2O + Diisoheptadecanoylphosphatidylglycerophosphate → Phosphate + H+ + Diisoheptadecanoylphosphatidylglycerol | cytosol | 3.1.3.27 | - | -
rxn10337_c0: isoheptadecanoyl-cardiolipin synthase | 2 Diisoheptadecanoylphosphatidylglycerol → Glycerol + Isoheptadecanoylcardiolipin (B. subtilis) | cytosol | - | - | -
rxn00558_c0: D-glucose-6-phosphate aldose-ketose-isomerase | D-glucose-6-phosphate ⇌ D-fructose-6-phosphate | cytosol | 5.3.1.9 | MCON_RS12640 | -
rxn00551_c0: diphosphate:D-fructose-6-phosphate 1-phosphotransferase | PPi + D-fructose-6-phosphate → Phosphate + H+ + D-fructose-1,6-bisphosphate | cytosol | 2.7.1.90 | - | -
rxn05249_c0: FACOAL150(ISO) | ATP + CoA + fa3 → PPi + AMP + fa3coa | cytosol | 6.2.1.3 | MCON_RS14205 | -
rxn10223_c0: isopentadecanoyl-phosphatidate cytidylyltransferase | CTP + 1,2-diisopentadecanoyl-sn-glycerol 3-phosphate ⇌ PPi + H+ + CDP-1,2-diisopentadecanoylglycerol | cytosol | 2.7.7.41 | MCON_RS04660 | -
rxn10262_c0: isopentadecanoyl-CDPdiacylglycerol:sn-glycerol-3-phosphate 3-phosphatidyltransferase | Glycerol-3-phosphate + CDP-1,2-diisopentadecanoylglycerol ⇌ CMP + Diisopentadecanoylphosphatidylglycerophosphate | cytosol | 2.7.8.5 | MCON_RS03330 | -
rxn10229_c0: isopentadecanoyl-CDPdiacylglycerol-serine O-phosphatidyltransferase | L-Serine + CDP-1,2-diisopentadecanoylglycerol → CMP + 2 H+ + Diisopentadecanoylphosphatidylserine | cytosol | 2.7.8.8 | pssA [MCON_RS01975] | -
rxn10235_c0: isopentadecanoyl-phosphatidylserine decarboxylase | 2 H+ + Diisopentadecanoylphosphatidylserine ⇌ CO2 + Diisopentadecanoylphosphatidylethanolamine | cytosol | 4.1.1.65 | MCON_RS01980 | -
rxn01241_c0: Dihydrolipoamide:NAD+ oxidoreductase | NAD + Dihydrolipoamide ⇌ NADH + H+ + Lipoamide | cytosol | 1.8.1.4 | MCON_RS02315 | -
rxn11938_c0: Formylmethanofuran:(NAD) oxidoreductase | H2O + NAD + Formylmethanofuran → NADH + CO2 + Methanofuran | cytosol | 1.2.99.5 | (MCON_RS07460 and MCON_RS01015) or (MCON_RS01000 and MCON_RS01005) | -
rxn05414_c0: 6-methyl-3-oxo-heptanoyl-ACP:NADP+ oxidoreductase | NADPH + H+ + 6-methyl-3-oxo-heptanoyl-ACP ⇌ NADP + 6-methyl-3-hydroxy-heptanoyl-ACP | cytosol | 1.1.1.0 | MCON_RS12750 and MCON_RS02240 | -
rxn05740_c0: 1,4-alpha-glucan-branching enzyme | Phosphate + Glycogen ⇌ Glucose-1-phosphate + glycogen(n-1) | cytosol | - | glgP [MCON_RS00395] and glgP [MCON_RS12230] | -
rxn04133_c0: rxn04133 | H2O + 5-Hydroxyisourate → CO2 + H+ + Allantoin | cytosol | - | - | -
rxn09296_c0: hydrogen peroxide reductase (thioredoxin) | H2O2 + trdrd → 2 H2O + trdox | cytosol | 1.11.1.- | trxA [MCON_RS01195] and MCON_RS05230 | -
rxn01923_c0: 2-Methylpropanoyl-CoA:oxygen 2,3-oxidoreductase | O2 + 2 Isobutyryl-CoA → 2 H2O + 2 Methacrylyl-CoA | cytosol | 1.3.99.2 | MCON_RS10250 and MCON_RS15060 and MCON_RS15295 and MCON_RS10245 and MCON_RS15300 | -
rxn05426_c0: 12-methyl-3-oxo-tridecanoyl-ACP:NADP+ oxidoreductase | NADPH + H+ + 12-methyl-3-oxo-tridecanoyl-ACP ⇌ NADP + 12-methyl-3-hydroxy-tridecanoyl-ACP | cytosol | 1.1.1.0 | MCON_RS02240 and MCON_RS12750 | -
rxn12220_c0: coproporphyrinogen oxidase | 2 O2 + 2 H+ + CoproporphyrinogenIII → 2 CO2 + 2 H2O2 + ProtoporphyrinogenIX | cytosol | - | - | -
rxn12225_c0: 2-octaprenylphenol hydroxylase | O2 + 2 2-Octaprenylphenol → 2 2-Octaprenyl-6-hydroxyphenol | cytosol | - | - | -
rxn10213_c0: stearoyl-1-acylglycerol-3-phosphate O-acyltransferase | H+ + strcoa + 1-octadecanoyl-sn-glycerol 3-phosphate → CoA + 1,2-dioctadecanoyl-sn-glycerol 3-phosphate | cytosol | 2.3.1.51 | - | -
rxn12239_c0: 4-hydroxy-benzyl-alcohol dehydrogenase | NAD + 4-Hydroxy-benzylalcohol → NADH + H+ + p-Hydroxybenzaldehyde | cytosol | - | - | -
rxn00905_c0: 2-dehydropantoate formaldehyde-lyase (3-methyl-2-oxobutanoate-forming) | Formaldehyde + 3-Methyl-2-oxobutanoate → 2-Dehydropantoate | cytosol | 2.1.2.11, 4.1.2.12 | - | -
rxn12008_c0: rxn12008 | Isopentenyldiphosphate + all-trans-Heptaprenyl diphosphate → PPi + H+ + Farnesylfarnesylgeraniol | cytosol | 2.5.1.- | - | -
rxn13846_c0: (3R)-3-Hydroxypalmitoyl-[acyl-carrier-protein] hydro-lyase | H2O + Tetradecenoyl-ACP → HMA | cytosol | - | - | -
rxn12224_c0: 2-octaprenyl-6-methoxyphenol hydroxylase | O2 + 2-Octaprenyl-6-methoxyphenol → H2O + 2-Octaprenyl-6-methoxy-1,4-benzoquinone | cytosol | - | - | -
rxn13150_c0: 5-formyltetrahydrofolate cyclo-ligase | 2 H2O + ATP + 10-Formyltetrahydrofolate → O2 + ADP + Phosphate + H+ + 5-Methyltetrahydrofolate | cytosol | - | - | -
rxn10336_c0: stearoyl-cardiolipin synthase | 2 Phosphatidylglycerol dioctadecanoyl → Glycerol + Stearoylcardiolipin (B. subtilis) | cytosol | - | - | -
rxn11944_c0: Methyltransferase | S-Adenosyl-L-methionine + Tetrahydropteroyltri-L-glutamate → S-Adenosyl-homocysteine + H+ + 5-Methyltetrahydropteroyltri-L-glutamate | cytosol | 2.1.1.- | MCON_RS00705 | -
rxn12060_c0: rxn12060 | 2 S-Adenosyl-homocysteine + 2 H+ + Theophylline → 2 S-Adenosyl-L-methionine + XAN | cytosol | - | - | -
rxn13085_c0: Spermidine synthase | S-Adenosyl-L-methionine + Putrescine → CO2 + 5-Methylthioadenosine + Spermidine | cytosol | - | - | -
rxn00125_c0: S-Adenosyl-L-methionine hydrolase | H+ + 5-Methylthioadenosine + L-Homoserine → H2O + S-Adenosyl-L-methionine | cytosol | 3.3.1.2 | - | -
rxn05401_c0: 13-methyl-3-oxo-tetra-decanoyl-ACP:NADP+ oxidoreductase | NADPH + H+ + 13-methyl-3-oxo-tetra-decanoyl-ACP ⇌ NADP + 13-methyl-3-hydroxy-tetra-decanoyl-ACP | cytosol | 1.1.1.0 | MCON_RS12750 and MCON_RS02240 | -
rxn05402_c0: 13-methyl-3-hydroxy-tetra-decanoyl-ACP hydro-lyase | 13-methyl-3-hydroxy-tetra-decanoyl-ACP → H2O + 13-methyl-trans-tetra-dec-2-enoyl-ACP | cytosol | 4.2.1.0 | - | -
rxn05443_c0: 13-methyl-trans-tetra-dec-2-enoyl-ACP:NAD+ oxidoreductase (A-specific) | NADH + H+ + 13-methyl-trans-tetra-dec-2-enoyl-ACP → NAD + 13-methyl-tetra-decanoyl-ACP | cytosol | 1.3.1.0 | - | -
rxn05404_c0: 13-methyl-tetra-decanoyl-ACP:malonyl-[acyl-carrier-protein] C-acyltransferase (decarboxylating) | Malonyl-acyl-carrierprotein- + 13-methyl-tetra-decanoyl-ACP → CO2 + ACP + 15-methyl-3-oxo-hexa-decanoyl-ACP | cytosol | 2.3.1.0 | - | -
rxn05457_c0: [Acyl-carrier-protein] acetyltransferase | Myristoyl-CoA + ACP → CoA + Myristoyl-ACP | cytosol | - | - | -
rxn05383_c0: 3-methylbutanoyl-CoA:[acyl-carrier-protein] transferase | Isovaleryl-CoA + ACP → CoA + H+ + isovaleryl-ACP | cytosol | 2.3.1.0 | - | -
rxn05384_c0: 3-methylbutanoyl-ACP:malonyl-[acyl-carrier-protein] C-acyltransferase (decarboxylating) | Malonyl-acyl-carrierprotein- + isovaleryl-ACP → CO2 + ACP + 5-methyl-3-oxo-hexanoyl-ACP | cytosol | 2.3.1.0 | - | -
rxn05358_c0: 2-methylbutanoyl-CoA:[acyl-carrier-protein] transferase | 2-Methylbutyryl-CoA + ACP → CoA + H+ + 2-methylbutyryl-ACP | cytosol | 2.3.1.0 | - | -
rxn05359_c0: 4-methyl-3-oxo-hexanoyl-ACP:malonyl-[acyl-carrier-protein] C-acyltransferase (decarboxylating) | Malonyl-acyl-carrierprotein- + 2-methylbutyryl-ACP → CO2 + ACP + 4-methyl-3-oxo-hexanoyl-ACP | cytosol | 2.3.1.0 | - | -
rxn05360_c0: 4-methyl-3-oxo-hexanoyl-ACP:NADP+ oxidoreductase | NADPH + H+ + 4-methyl-3-oxo-hexanoyl-ACP ⇌ NADP + 4-methyl-3-hydroxy-hexanoyl-ACP | cytosol | 1.1.1.0 | MCON_RS12750 and MCON_RS02240 | -
rxn05361_c0: 4-methyl-3-hydroxy-hexanoyl-ACP hydro-lyase | 4-methyl-3-hydroxy-hexanoyl-ACP → H2O + 4-methyl-trans-hex-2-enoyl-ACP | cytosol | 4.2.1.0 | - | -
rxn05433_c0: 4-methyl-trans-hex-2-enoyl-ACP:NAD+ oxidoreductase (A-specific) | NADH + H+ + 4-methyl-trans-hex-2-enoyl-ACP → NAD + 4-methyl-hexanoyl-ACP | cytosol | 1.3.1.0 | - | -
rxn05363_c0: 4-methyl-hexanoyl-ACP:malonyl-[acyl-carrier-protein] C-acyltransferase (decarboxylating) | Malonyl-acyl-carrierprotein- + 4-methyl-hexanoyl-ACP → CO2 + ACP + 6-methyl-3-oxo-octanoyl-ACP | cytosol | 2.3.1.0 | - | -
rxn05364_c0: 6-methyl-3-oxo-octanoyl-ACP:NADP+ oxidoreductase | NADPH + H+ + 6-methyl-3-oxo-octanoyl-ACP ⇌ NADP + 6-methyl-3-hydroxy-octanoyl-ACP | cytosol | 1.1.1.0 | MCON_RS02240 and MCON_RS12750 | -
rxn05365_c0: 6-methyl-3-hydroxy-octanoyl-ACP hydro-lyase | 6-methyl-3-hydroxy-octanoyl-ACP → H2O + 6-methyl-trans-oct-2-enoyl-ACP | cytosol | 4.2.1.0 | - | -
rxn05434_c0: 6-methyl-trans-oct-2-enoyl-ACP:NAD+ oxidoreductase (A-specific) | NADH + H+ + 6-methyl-trans-oct-2-enoyl-ACP → NAD + 6-methyl-octanoyl-ACP | cytosol | 1.3.1.0 | - | -
rxn05367_c0: 6-methyl-octanoyl-ACP:malonyl-[acyl-carrier-protein] C-acyltransferase (decarboxylating) | Malonyl-acyl-carrierprotein- + 6-methyl-octanoyl-ACP → CO2 + ACP + 8-methyl-3-oxo-decanoyl-ACP | cytosol | 2.3.1.0 | - | -
rxn05368_c0: 8-methyl-3-oxo-decanoyl-ACP:NADP+ oxidoreductase | NADPH + H+ + 8-methyl-3-oxo-decanoyl-ACP ⇌ NADP + 8-methyl-3-hydroxy-decanoyl-ACP | cytosol | 1.1.1.0 | MCON_RS02240 and MCON_RS12750 | -
rxn05369_c0: 8-methyl-3-hydroxy-decanoyl-ACP hydro-lyase | 8-methyl-3-hydroxy-decanoyl-ACP → H2O + 8-methyl-trans-dec-2-enoyl-ACP | cytosol | 4.2.1.0 | - | -
rxn05435_c0: 8-methyl-trans-dec-2-enoyl-ACP:NAD+ oxidoreductase (A-specific) | NADH + H+ + 8-methyl-trans-dec-2-enoyl-ACP → NAD + 8-methyl-decanoyl-ACP | cytosol | 1.3.1.0 | - | -
rxn05371_c0: 8-methyl-decanoyl-ACP:malonyl-[acyl-carrier-protein] C-acyltransferase (decarboxylating) | Malonyl-acyl-carrierprotein- + 8-methyl-decanoyl-ACP → CO2 + ACP + 10-methyl-3-oxo-dodecanoyl-ACP | cytosol | 2.3.1.0 | - | -
rxn05372_c0: 10-methyl-3-oxo-dodecanoyl-ACP:NADP+ oxidoreductase | NADPH + H+ + 10-methyl-3-oxo-dodecanoyl-ACP ⇌ NADP + 10-methyl-3-hydroxy-dodecanoyl-ACP | cytosol | 1.1.1.0 | MCON_RS02240 and MCON_RS12750 | -
rxn05373_c0: 10-methyl-3-hydroxy-dodecanoyl-ACP hydro-lyase | 10-methyl-3-hydroxy-dodecanoyl-ACP → H2O + 10-methyl-trans-dodec-2-enoyl-ACP | cytosol | 4.2.1.0 | - | -
rxn05436_c0: 10-methyl-trans-dodec-2-enoyl-ACP:NAD+ oxidoreductase (A-specific) | NADH + H+ + 10-methyl-trans-dodec-2-enoyl-ACP → NAD + 10-methyl-dodecanoyl-ACP | cytosol | 1.3.1.0 | - | -
rxn05375_c0: 10-methyl-dodecanoyl-ACP:malonyl-[acyl-carrier-protein] C-acyltransferase (decarboxylating) | Malonyl-acyl-carrierprotein- + 10-methyl-dodecanoyl-ACP → CO2 + ACP + 12-methyl-3-oxo-tetra-decanoyl-ACP | cytosol | 2.3.1.0 | - | -
rxn05376_c0: 12-methyl-3-oxo-tetra-decanoyl-ACP:NADP+ oxidoreductase | NADPH + H+ + 12-methyl-3-oxo-tetra-decanoyl-ACP ⇌ NADP + 12-methyl-3-hydroxy-tetra-decanoyl-ACP | cytosol | 1.1.1.0 | MCON_RS02240 and MCON_RS12750 | -
rxn05377_c0: 12-methyl-3-hydroxy-tetra-decanoyl-ACP hydro-lyase | 12-methyl-3-hydroxy-tetra-decanoyl-ACP → H2O + 12-methyl-trans-tetra-dec-2-enoyl-ACP | cytosol | 4.2.1.0 | - | -
rxn05437_c0: 12-methyl-trans-tetra-dec-2-enoyl-ACP:NAD+ oxidoreductase (A-specific) | NADH + H+ + 12-methyl-trans-tetra-dec-2-enoyl-ACP → NAD + 12-methyl-tetra-decanoyl-ACP | cytosol | 1.3.1.0 | - | -
rxn05379_c0: 12-methyl-tetra-decanoyl-ACP:malonyl-[acyl-carrier-protein] C-acyltransferase (decarboxylating) | Malonyl-acyl-carrierprotein- + 12-methyl-tetra-decanoyl-ACP → CO2 + ACP + 14-methyl-3-oxo-hexa-decanoyl-ACP | cytosol | 2.3.1.0 | - | -
rxn05380_c0: 14-methyl-3-oxo-hexa-decanoyl-ACP:NADP+ oxidoreductase | NADPH + H+ + 14-methyl-3-oxo-hexa-decanoyl-ACP ⇌ NADP + 14-methyl-3-hydroxy-hexa-decanoyl-ACP | cytosol | 1.1.1.0 | MCON_RS02240 and MCON_RS12750 | -
rxn05381_c0: 14-methyl-3-hydroxy-hexa-decanoyl-ACP hydro-lyase | 14-methyl-3-hydroxy-hexa-decanoyl-ACP → H2O + 14-methyl-trans-hexa-dec-2-enoyl-ACP | cytosol | 4.2.1.0 | - | -
rxn05438_c0: 14-methyl-trans-hexa-dec-2-enoyl-ACP:NAD+ oxidoreductase (A-specific) | NADH + H+ + 14-methyl-trans-hexa-dec-2-enoyl-ACP → NAD + 14-methyl-hexa-decanoyl-ACP | cytosol | 1.3.1.0 | - | -
rxn05452_c0: 14-methyl-hexa-decanoyl-ACP:[acyl-carrier-protein] transferase | CoA + 2 H+ + 14-methyl-hexa-decanoyl-ACP → fa12coa + ACP | cytosol | 2.3.1.0 | - | -
rxn05385_c0: 5-methyl-3-oxo-hexanoyl-ACP:NADP+ oxidoreductase | NADPH + H+ + 5-methyl-3-oxo-hexanoyl-ACP ⇌ NADP + 5-methyl-3-hydroxy-hexanoyl-ACP | cytosol | 1.1.1.0 | MCON_RS02240 and MCON_RS12750 | -
rxn05386_c0: 5-methyl-3-hydroxy-hexanoyl-ACP hydro-lyase | 5-methyl-3-hydroxy-hexanoyl-ACP → H2O + 5-methyl-trans-hex-2-enoyl-ACP | cytosol | 4.2.1.0 | - | -
rxn05439_c0: 5-methyl-trans-hex-2-enoyl-ACP:NAD+ oxidoreductase (A-specific) | NADH + H+ + 5-methyl-trans-hex-2-enoyl-ACP → NAD + 5-methyl-hexanoyl-ACP | cytosol | 1.3.1.0 | - | -
rxn05388_c0: 5-methyl-hexanoyl-ACP:malonyl-[acyl-carrier-protein] C-acyltransferase (decarboxylating) | Malonyl-acyl-carrierprotein- + 5-methyl-hexanoyl-ACP → CO2 + ACP + 7-methyl-3-oxo-octanoyl-ACP | cytosol | 2.3.1.0 | - | -
rxn05389_c0: 7-methyl-3-oxo-octanoyl-ACP:NADP+ oxidoreductase | NADPH + H+ + 7-methyl-3-oxo-octanoyl-ACP ⇌ NADP + 7-methyl-3-hydroxy-octanoyl-ACP | cytosol | 1.1.1.0 | MCON_RS02240 and MCON_RS12750 | -
rxn05390_c0: 7-methyl-3-hydroxy-octanoyl-ACP hydro-lyase | 7-methyl-3-hydroxy-octanoyl-ACP → H2O + 7-methyl-trans-oct-2-enoyl-ACP | cytosol | 4.2.1.0 | - | -
rxn05440_c0: 7-methyl-trans-oct-2-enoyl-ACP:NAD+ oxidoreductase (A-specific) | NADH + H+ + 7-methyl-trans-oct-2-enoyl-ACP → NAD + 7-methyl-octanoyl-ACP | cytosol | 1.3.1.0 | - | -
rxn05392_c0: 7-methyl-octanoyl-ACP:malonyl-[acyl-carrier-protein] C-acyltransferase (decarboxylating) | Malonyl-acyl-carrierprotein- + 7-methyl-octanoyl-ACP → CO2 + ACP + 9-methyl-3-oxo-decanoyl-ACP | cytosol | 2.3.1.0 | - | -
rxn05393_c0: 9-methyl-3-oxo-decanoyl-ACP:NADP+ oxidoreductase | NADPH + H+ + 9-methyl-3-oxo-decanoyl-ACP ⇌ NADP + 9-methyl-3-hydroxy-decanoyl-ACP | cytosol | 1.1.1.0 | MCON_RS12750 and MCON_RS02240 | -
rxn05394_c0: 9-methyl-3-hydroxy-decanoyl-ACP hydro-lyase | 9-methyl-3-hydroxy-decanoyl-ACP → H2O + 9-methyl-trans-dec-2-enoyl-ACP | cytosol | 4.2.1.0 | - | -
rxn05441_c0: 9-methyl-trans-dec-2-enoyl-ACP:NAD+ oxidoreductase (A-specific) | NADH + H+ + 9-methyl-trans-dec-2-enoyl-ACP → NAD + 9-methyl-decanoyl-ACP | cytosol | 1.3.1.0 | - | -
rxn05396_c0: 9-methyl-decanoyl-ACP:malonyl-[acyl-carrier-protein] C-acyltransferase (decarboxylating) | Malonyl-acyl-carrierprotein- + 9-methyl-decanoyl-ACP → CO2 + ACP + 11-methyl-3-oxo-dodecanoyl-ACP | cytosol | 2.3.1.0 | - | -
rxn05397_c0: 11-methyl-3-oxo-dodecanoyl-ACP:NADP+ oxidoreductase | NADPH + H+ + 11-methyl-3-oxo-dodecanoyl-ACP ⇌ NADP + 11-methyl-3-hydroxy-dodecanoyl-ACP | cytosol | 1.1.1.0 | MCON_RS12750 and MCON_RS02240 | -
rxn05398_c0: 11-methyl-3-hydroxy-dodecanoyl-ACP hydro-lyase | 11-methyl-3-hydroxy-dodecanoyl-ACP → H2O + 11-methyl-trans-dodec-2-enoyl-ACP | cytosol | 4.2.1.0 | - | -
rxn05442_c0: 11-methyl-trans-dodec-2-enoyl-ACP:NAD+ oxidoreductase (A-specific) | NADH + H+ + 11-methyl-trans-dodec-2-enoyl-ACP → NAD + 11-methyl-dodecanoyl-ACP | cytosol | 1.3.1.0 | - | -
rxn05400_c0: 11-methyl-dodecanoyl-ACP:malonyl-[acyl-carrier-protein] C-acyltransferase (decarboxylating) | Malonyl-acyl-carrierprotein- + 11-methyl-dodecanoyl-ACP → CO2 + ACP + 13-methyl-3-oxo-tetra-decanoyl-ACP | cytosol | 2.3.1.0 | - | -
rxn05405_c0: 15-methyl-3-oxo-hexa-decanoyl-ACP:NADP+ oxidoreductase | NADPH + H+ + 15-methyl-3-oxo-hexa-decanoyl-ACP ⇌ NADP + 15-methyl-3-hydroxy-hexa-decanoyl-ACP | cytosol | 1.1.1.0 | MCON_RS12750 and MCON_RS02240 | -
rxn05406_c0: 15-methyl-3-hydroxy-hexa-decanoyl-ACP hydro-lyase | 15-methyl-3-hydroxy-hexa-decanoyl-ACP → H2O + 15-methyl-trans-hexa-dec-2-enoyl-ACP | cytosol | 4.2.1.0 | - | -
rxn05444_c0: 15-methyl-trans-hexa-dec-2-enoyl-ACP:NAD+ oxidoreductase (A-specific) | NADH + H+ + 15-methyl-trans-hexa-dec-2-enoyl-ACP → NAD + 15-methyl-hexa-decanoyl-ACP | cytosol | 1.3.1.0 | - | -
rxn05454_c0: 15-methyl-hexa-decanoyl-ACP:[acyl-carrier-protein] transferase | CoA + 2 H+ + 15-methyl-hexa-decanoyl-ACP → fa11coa + ACP | cytosol | 2.3.1.0 | - | -